One subsystem of EMBL GEMs Bartonella schoenbuchensis R1, a genome-scale metabolic model of Bartonella schoenbuchensis R1: 11 reactions and 9 genes.
The model file names no subsystems; reactions are grouped by the subsystem or pathway that their identifiers have in BiGG, VMH, KEGG or MetaCyc, so a group may be only a fragment of its pathway.

reaction | equation | compartment | EC | gene rule | PMID
3-deoxy -D-manno-octulosonic -acid 8-phosphate synthase | D-Arabinose 5-phosphate + H2O + Phosphoenolpyruvate -> 3-Deoxy-D-manno-octulosonate 8-phosphate + Phosphate | cytosol | 2.5.1.55 | WP_078689607.1 | -
3-deoxy-manno-octulosonate-8-phosphatase | H2O + 3-Deoxy-D-manno-octulosonate 8-phosphate -> 3-Deoxy-D-manno-2-octulosonate + Phosphate | cytosol | 3.1.3.45 | - | -
3-deoxy-manno-octulosonate cytidylyltransferase | CTP + 3-Deoxy-D-manno-2-octulosonate -> CMP-3-deoxy-D-manno-octulosonate + Diphosphate | cytosol | 2.7.7.38 | WP_078689365.1 | -
3-deoxy-D-manno-octulosonic acid transferase | CMP-3-deoxy-D-manno-octulosonate + 2,3,2'3'-Tetrakis(beta-hydroxymyristoyl)-D-glucosaminyl-1,6-beta-D-glucosamine 1,4'-bisphosphate -> CMP + H+ + KDO-lipid IV(A) | cytosol | 2.4.99.12 | WP_078689390.1 | -
3-deoxy-D-manno-octulosonic acid transferase | CMP-3-deoxy-D-manno-octulosonate + KDO-lipid IV(A) -> CMP + H+ + KDO(2)-lipid IV(A) | cytosol | 2.4.99.13 | WP_078689390.1 | -
UDP-N-acetylglucosamine acyltransferase | (R)-3-Hydroxytetradecanoyl-[acyl-carrier protein] + UDP-N-acetyl-D-glucosamine <-> Acyl carrier protein + UDP-3-O-(3-hydroxytetradecanoyl)-N-acetylglucosamine | cytosol | 2.3.1.129 | WP_078689659.1 or (WP_007477496.1 and WP_078689659.1) | -
UDP-3-O-acetylglucosamine deacetylase | H2O + UDP-3-O-(3-hydroxytetradecanoyl)-N-acetylglucosamine -> Acetate + UDP-3-O-(3-hydroxytetradecanoyl)-D-glucosamine | cytosol | 3.5.1.108 | WP_078689926.1 | -
UDP-3-O-(3-hydroxymyristoyl)glucosamine acyltransferase | (R)-3-Hydroxytetradecanoyl-[acyl-carrier protein] + UDP-3-O-(3-hydroxytetradecanoyl)-D-glucosamine -> Acyl carrier protein + H+ + UDP-2,3-bis(3-hydroxytetradecanoyl)glucosamine | cytosol | 2.3.1.191 | WP_078689657.1 | -
Lipid A disaccaride synthase | 2,3-Bis(3-hydroxytetradecanoyl)-beta-D-glucosaminyl 1-phosphate + UDP-2,3-bis(3-hydroxytetradecanoyl)glucosamine -> H+ + Lipid A Disaccharide + UDP | cytosol | 2.4.1.182 | WP_078689661.1 | -
Tetraacyldisaccharide 4'kinase | ATP + Lipid A Disaccharide -> ADP + H+ + 2,3,2'3'-Tetrakis(beta-hydroxymyristoyl)-D-glucosaminyl-1,6-beta-D-glucosamine 1,4'-bisphosphate | cytosol | 2.7.1.130 | WP_078689391.1 | -
UDP-sugar hydrolase | H2O + UDP-2,3-bis(3-hydroxytetradecanoyl)glucosamine -> 2 H+ + 2,3-Bis(3-hydroxytetradecanoyl)-beta-D-glucosaminyl 1-phosphate + UMP | cytosol | 3.6.1.54 | - | -

Subsystem: Lipopolysaccharide Biosynthesis / Recycling